Glycolysis in Pseudoxanthomonas broegbernensis

Class: Carbohydrate degradation. Proteins placed by automatic annotation (unreviewed entries).

Sub-pathway: D-glyceraldehyde 3-phosphate and glycerone phosphate from D-glucose
Step 2 of 4: glucose-6-phosphate isomerase (EC 5.3.1.9). Genes: pgi (B1992_14040, A0A7V8K5T3)
  alpha-D-glucose 6-phosphate = beta-D-fructose 6-phosphate [RHEA:11816]
Step 3 of 4: diphosphate--fructose-6-phosphate 1-phosphotransferase (EC 2.7.1.90). Genes: pfp (B1992_04750, A0A7V8GNY7)
  beta-D-fructose 6-phosphate + diphosphate = beta-D-fructose 1,6-bisphosphate + phosphate + H(+) [RHEA:13613]
Step 4 of 4: fructose-bisphosphate aldolase (EC 4.1.2.13). Genes: B1992_08140 (A0A7V8GMI3)
  beta-D-fructose 1,6-bisphosphate = D-glyceraldehyde 3-phosphate + dihydroxyacetone phosphate [RHEA:14729]

Sub-pathway: D-glyceraldehyde 3-phosphate from glycerone phosphate
Step 1 of 1: triose-phosphate isomerase (EC 5.3.1.1). Genes: tpiA (B1992_03590, A0A7V8GPJ2)
  D-glyceraldehyde 3-phosphate = dihydroxyacetone phosphate [RHEA:18585]

Sub-pathway: pyruvate from D-glyceraldehyde 3-phosphate
Step 2 of 5: phosphoglycerate kinase (EC 2.7.2.3). Genes: pgk (B1992_07800, A0A7V8GMJ0)
  (2R)-3-phosphoglycerate + ATP = (2R)-3-phospho-glyceroyl phosphate + ADP [RHEA:14801]
Step 3 of 5: phosphoglycerate mutase (2,3-diphosphoglycerate-dependent) (EC 5.4.2.11); phosphoglycerate mutase (2,3-diphosphoglycerate-independent) (EC 5.4.2.12). Genes: gpmA (B1992_01435, A0A7V8GQC8)
  (2R)-2-phosphoglycerate = (2R)-3-phosphoglycerate [RHEA:15901]
Step 4 of 5: phosphopyruvate hydratase (EC 4.2.1.11). Genes: eno (B1992_09620, A0A7V8GM03)
  (2R)-2-phosphoglycerate = phosphoenolpyruvate + H2O [RHEA:10164]
Step 5 of 5: pyruvate kinase (EC 2.7.1.40). Genes: pyk (B1992_08145, A0A7V8GMP5)
  pyruvate + ATP = phosphoenolpyruvate + ADP + H(+) [RHEA:18157]
